Pathway: Benzoate degradation - Streptomyces griseus
KEGG pathway sgr00362
Organism: Streptomyces griseus (Prokaryotes > Bacteria > Actinomycetota > Streptomyces)
The steps and any description are KEGG's general ones. This genome's genes are matched to them by orthology.
Class: Metabolism > Xenobiotics biodegradation and metabolism

Reactions:
Cyclohexane-1-carboxylate => Cyclohexane-1-carbonyl-CoA. Cyclohexane-1-carboxylate + CoA + ATP <=> Cyclohexane-1-carbonyl-CoA + AMP + Diphosphate (R05620, EC 6.2.1.-). Catalysed by cyclohexanecarboxylate-CoA ligase: SGR_3483.
2-Oxo-2,3-dihydrofuran-5-acetate => 3-Oxoadipate. 2-Oxo-2,3-dihydrofuran-5-acetate + H2O <=> 3-Oxoadipate (R02991, EC 3.1.1.24). Catalysed by 3-oxoadipate enol-lactonase / 4-carboxymuconolactone decarboxylase: SGR_1257.
Cyclohexane-1-carboxylate => trans-4-Hydroxycyclohexanecarboxylate. Cyclohexane-1-carboxylate + 2 Reduced ferredoxin + Oxygen + 2 H+ <=> trans-4-Hydroxycyclohexanecarboxylate + 2 Oxidized ferredoxin + H2O (R13327, EC 1.14.15.40). Catalysed by 3-phenylpropionate/trans-cinnamate dioxygenase ferredoxin reductase component: SGR_5065, SGR_5396.
4-Hydroxy-2-oxopentanoate => Acetaldehyde + Pyruvate. Acetaldehyde + Pyruvate <=> 4-Hydroxy-2-oxopentanoate (R00750, EC 4.1.3.39). Catalysed by 4-hydroxy 2-oxovalerate aldolase: SGR_564.
Acetaldehyde <=> Acetyl-CoA. Acetaldehyde + CoA + NAD+ <=> Acetyl-CoA + NADH + H+ (R00228, EC 1.2.1.10). Catalysed by acetaldehyde dehydrogenase: SGR_565.
3-Oxoadipyl-CoA => Succinyl-CoA + Acetyl-CoA. Succinyl-CoA + Acetyl-CoA <=> CoA + 3-Oxoadipyl-CoA (R00829, EC 2.3.1.16). Catalysed by acetyl-CoA acyltransferase: SGR_1477, SGR_5170, SGR_5204, SGR_5494.
2-Carboxy-2,5-dihydro-5-oxofuran-2-acetate <=> 2-Oxo-2,3-dihydrofuran-5-acetate. 2-Carboxy-2,5-dihydro-5-oxofuran-2-acetate <=> 2-Oxo-2,3-dihydrofuran-5-acetate + CO2 (R03470, EC 4.1.1.44). Catalysed by 3-oxoadipate enol-lactonase / 4-carboxymuconolactone decarboxylase: SGR_1257.
3-Hydroxypimeloyl-CoA => 3-Oxopimeloyl-CoA. 3-Hydroxypimeloyl-CoA + NAD+ <=> 3-Oxopimeloyl-CoA + NADH + H+ (R05305, EC 1.1.1.35). Catalysed by 3-hydroxyacyl-CoA dehydrogenase / enoyl-CoA hydratase / 3-hydroxybutyryl-CoA epimerase: SGR_993.
3-Oxopimeloyl-CoA => Glutaryl-CoA. 3-Oxopimeloyl-CoA + CoA <=> Glutaryl-CoA + Acetyl-CoA (R05586, EC 2.3.1.16). Catalysed by acetyl-CoA acyltransferase: SGR_1477, SGR_5170, SGR_5204, SGR_5494.
Glutaryl-CoA => Crotonoyl-CoA. Glutaryl-CoA + Electron-transferring flavoprotein <=> Crotonoyl-CoA + Reduced electron-transferring flavoprotein + CO2 (R02488, EC 1.3.8.6). Catalysed by glutaryl-CoA dehydrogenase: SGR_5750.
Crotonoyl-CoA => (S)-3-Hydroxybutanoyl-CoA. (S)-3-Hydroxybutanoyl-CoA <=> Crotonoyl-CoA + H2O (R03026, EC 4.2.1.17). Catalysed by enoyl-CoA hydratase: SGR_1219, SGR_2087; 3-hydroxyacyl-CoA dehydrogenase / enoyl-CoA hydratase / 3-hydroxybutyryl-CoA epimerase: SGR_993.
(S)-3-Hydroxybutanoyl-CoA => Acetoacetyl-CoA. (S)-3-Hydroxybutanoyl-CoA + NADP+ <=> Acetoacetyl-CoA + NADPH + H+ (R01976, EC 1.1.1.157). Catalysed by 3-hydroxybutyryl-CoA dehydrogenase: SGR_1166, SGR_1384, SGR_1645, SGR_2152, SGR_5942.
Acetoacetyl-CoA => Acetyl-CoA. 2 Acetyl-CoA <=> CoA + Acetoacetyl-CoA (R00238, EC 2.3.1.16, 2.3.1.9). Catalysed by acetyl-CoA C-acetyltransferase: SGR_5170, SGR_5494, SGR_1380, SGR_2138, SGR_4215, SGR_4450, SGR_6835, SGR_994; acetyl-CoA acyltransferase: SGR_1477, SGR_5170, SGR_5204, SGR_5494.
